KBase model GCF_000196855.1: Cysteine and methionine metabolism
Organism: Leuconostoc gasicomitatum LMG 18811
10 reactions and 8 genes.
The model file names no subsystems; reactions are grouped by the subsystem or pathway that their identifiers have in BiGG, VMH, KEGG or MetaCyc, so a group may be only a fragment of its pathway.

1. acetyl-CoA:L-serine O-acetyltransferase (rxn00423_c0), EC 2.3.1.30
   Acetyl-CoA + L-Serine → CoA + O-Acetyl-L-serine  (cytosol)
   Genes: epsC [LEGAS_RS00775]

2. Methylthioadenosine methylthioribohydrolase (rxn01021_c0), EC 3.2.2.16, 3.2.2.9
   H2O + 5-Methylthioadenosine ⇌ Adenine + 5-Methylthio-D-ribose  (cytosol)
   Genes: LEGAS_RS03830

3. S-Adenosyl-L-homocysteine homocysteinylribohydrolase (rxn00143_c0), EC 3.2.2.9
   H2O + S-Adenosyl-homocysteine ⇌ Adenine + S-Ribosylhomocysteine  (cytosol)
   Genes: LEGAS_RS03830

4. L-Cysteine hydrogen-sulfide-lyase (deaminating; pyruvate-forming) (rxn00566_c0), EC 4.1.99.1, 4.4.1.1, 4.4.1.28
   H2O + L-Cysteine ⇌ NH3 + Pyruvate + H+ + H2S  (cytosol)
   Genes: LEGAS_RS00770

5. 2-keto-4-methylthiobutyrate transamination (rxn05108_c0), EC 2.6.1.5, 2.6.1.57
   L-Glutamate + 4-methylthio 2-oxobutyrate ⇌ 2-Oxoglutarate + L-Methionine  (cytosol)
   Genes: LEGAS_RS09630

6. S-Adenosyl-L-methionine:L-homocysteine S-methyltransferase (rxn00452_c0), EC 2.1.1.10
   S-Adenosyl-L-methionine + Homocysteine ⇌ S-Adenosyl-homocysteine + L-Methionine + H+  (cytosol)
   Genes: mmuM [LEGAS_RS06240]

7. ATP:L-methionine S-adenosyltransferase (rxn00126_c0), EC 2.5.1.6
   H2O + ATP + L-Methionine → Phosphate + PPi + S-Adenosyl-L-methionine + H+  (cytosol)
   Genes: metK [LEGAS_RS02470]

8. L-methionine:oxidized-thioredoxin S-oxidoreductase (rxn06077_c0), EC 1.8.4.13, 1.8.4.14
   H2O + L-Methionine + trdox ⇌ L-Methionine S-oxide + trdrd  (cytosol)
   Genes: msrA [LEGAS_RS03585] and msrA [LEGAS_RS05665]

9. Succinyl-CoA:L-homoserine O-succinyltransferase (rxn01304_c0), EC 2.3.1.46
   Succinyl-CoA + L-Homoserine → CoA + O-Succinyl-L-homoserine  (cytosol)
   Genes: LEGAS_RS01895

10. 5-Methyltetrahydrofolate:L-homocysteine S-methyltransferase (rxn00693_c0), EC 2.1.1.13
   Homocysteine + 5-Methyltetrahydrofolate → L-Methionine + Tetrahydrofolate  (cytosol)

Genes: epsC, LEGAS_RS03830, mmuM, LEGAS_RS00770, metK, msrA, LEGAS_RS09630, LEGAS_RS01895